Organism: Haemophilus ducreyi 35000HP, genome GCF_000007945.1 (Gammaproteobacteria); 10 of 12 orthologous groups of one pathway present.

- CpaA, Flp/Tad pilus assembly peptidase CpaA/TadV (COG4960): HD_RS05355 (WP_010945179.1, 144 aa)
- CpaC, Flp/Tad pilus assembly secretin CpaC/RcpA (COG4964): HD_RS05345 (WP_010945177.1, 456 aa)
- CpaE, Flp/Tad pilus assembly ATPase CpaE/TadZ, contains N-terminal REC/TadZ_N domain (COG4963): HD_RS05335 (WP_010945175.1, 373 aa)
- CpaF, Flp/Tad pilus assembly ATPase CpaF/TadA (COG4962): HD_RS05330 (WP_010945174.1, 427 aa)
- Flp, Flp/Tad pilus pilin protein Flp (COG3847): HD_RS05365 (WP_010945181.1, 81 aa), HD_RS05370 (WP_010945182.1, 85 aa)
- RcpB, Flp/Tad pilus assembly protein RcpB (COG6008): HD_RS05340 (WP_010945176.1, 163 aa)
- TadB, Flp/Tad pilus assembly platform protein TadB (COG4965): HD_RS05320 (WP_041603497.1, 281 aa), HD_RS05325 (WP_010945173.1, 295 aa)
- TadD, Flp/Tad pilus assembly pilotin TadD, contains TPR repeats (COG5010): HD_RS05315 (WP_010945171.1, 250 aa)
- TadE, Flp/Tad pilus assembly protein TadE/TadG (TadG includes C-terminal von Willebrand factor A (vWFA) domain) (COG4961): HD_RS05300 (WP_041603494.1, 560 aa), HD_RS05310 (WP_010945170.1, 168 aa)
- TadF, Flp/Tad pilus pilin protein TadF (COG6007): HD_RS05305 (WP_010945169.1, 203 aa)
Not found in this genome: CpaB (COG3745), TadC (COG2064)

Pathway or system: Flp/Tad pili.
